# Glycosphingolipid biosynthesis - ganglio series - Opisthocomus hoazin (hoatzin)
KEGG pathway oha00604
Organism: Opisthocomus hoazin (hoatzin) (Eukaryotes > Animals > Birds > other Neoaves)
The steps and any description are KEGG's general ones. This genome's genes are matched to them by orthology.
Class: Metabolism > Glycan biosynthesis and metabolism

## Glycosphingolipid biosynthesis, ganglio series, LacCer => GT3 (module M00069, complete in this genome)
1) Lactosylceramide => GM3. CMP-N-acetylneuraminate + Lactosylceramide <=> CMP + GM3 (R05937, EC 2.4.3.9). Catalysed by lactosylceramide alpha-2,3-sialyltransferase (sialyltransferase 9): ST3GAL5 (104329614).
2) GM3 => GD3. CMP-N-acetylneuraminate + GM3 <=> CMP + GD3 (R05940, EC 2.4.3.8). Catalysed by alpha-N-acetylneuraminate alpha-2,8-sialyltransferase (sialyltransferase 8A): ST8SIA1 (104327191).
3) GD3 => GT3. CMP-N-acetylneuraminate + GD3 <=> CMP + GT3 (R05947, EC 2.4.3.8). Catalysed by alpha-N-acetyl-neuraminate alpha-2,8-sialyltransferase (sialyltransferase 8E): ST8SIA5 (104335584); alpha-N-acetylneuraminate alpha-2,8-sialyltransferase (sialyltransferase 8A): ST8SIA1.

## Further reactions
Asialo-GM1 => GM1b. CMP-N-acetylneuraminate + Asialo-GM1 <=> CMP + GM1b (R05957, EC 2.4.3.2). Catalysed by beta-galactoside alpha-2,3-sialyltransferase (sialyltransferase 4A): ST3GAL1 (104333514).
GM1b => GD1c. CMP-N-acetylneuraminate + GM1b <=> CMP + GD1c (R05958). Catalysed by alpha-N-acetyl-neuraminate alpha-2,8-sialyltransferase (sialyltransferase 8E): ST8SIA5.
GM1b => GD1a. CMP-N-acetylneuraminate + GM1b <=> CMP + GD1a (R05959, EC 2.4.3.7). Catalysed by N-acetylgalactosaminide alpha-2,6-sialyltransferase (sialyltransferase 7C): ST6GALNAC3 (104338864); N-acetylgalactosaminide alpha-2,6-sialyltransferase (sialyltransferase 7E): ST6GALNAC5 (104338865).
GM1 => GD1a. CMP-N-acetylneuraminate + GM1 <=> CMP + GD1a (R05942, EC 2.4.3.2). Catalysed by beta-galactoside alpha-2,3-sialyltransferase (sialyltransferase 4A): ST3GAL1.
GD1a => GT1a. CMP-N-acetylneuraminate + GD1a <=> CMP + GT1a (R05943, EC 2.4.3.-). Catalysed by alpha-N-acetyl-neuraminate alpha-2,8-sialyltransferase (sialyltransferase 8E): ST8SIA5.
GM1 => GM2. GM1 + H2O <=> GM2 + D-Galactose (R06010, EC 3.2.1.23). Catalysed by beta-galactosidase: GLB1 (104338899).
GM2 => GM3. GM2 + H2O <=> GM3 + N-Acetyl-D-galactosamine (R06004, EC 3.2.1.52). Catalysed by hexosaminidase: HEXA (104330655), HEXB (104331149).
GD1b => GT1b. CMP-N-acetylneuraminate + GD1b <=> CMP + GT1b (R05949, EC 2.4.3.2). Catalysed by beta-galactoside alpha-2,3-sialyltransferase (sialyltransferase 4A): ST3GAL1.
GT1b => GQ1b. CMP-N-acetylneuraminate + GT1b <=> CMP + GQ1b (R05950, EC 2.4.99.-). Catalysed by alpha-N-acetyl-neuraminate alpha-2,8-sialyltransferase (sialyltransferase 8E): ST8SIA5.

## Other genes on the map
SLC33A1 (104336539): acetyl-coenzyme [K03372; EC 2.3.1.-]
SLC33A1 (104336560): acetyl-coenzyme [K03372; EC 2.3.1.-]

## Modules complete in this genome
Glycosphingolipid biosynthesis, ganglio series, LacCer => GT3 (M00069)
